Tetrahydrofolate interconversion in Corynebacterium testudinoris

Class: One-carbon metabolism. Proteins placed by automatic annotation (unreviewed entries).

Member: glycine hydroxymethyltransferase (EC 2.1.2.1). Genes: glyA (CTEST_04360, A0A0G3H4I9)
  (6R)-5,10-methylene-5,6,7,8-tetrahydrofolate + glycine + H2O = (6S)-5,6,7,8-tetrahydrofolate + L-serine [RHEA:15481]
Member: methylenetetrahydrofolate reductase (NADH) (EC 1.5.1.54); methylenetetrahydrofolate reductase [NAD(P)H] (EC 1.5.1.20). Genes: CTEST_00155 (A0A0G3H8K7)
  (6S)-5-methyl-5,6,7,8-tetrahydrofolate + NAD(+) = (6R)-5,10-methylene-5,6,7,8-tetrahydrofolate + NADH + H(+) [RHEA:19821]
Member: formate--tetrahydrofolate ligase (EC 6.3.4.3). Genes: fhs (CTEST_06655, A0A0G3H5X2)
  (6S)-5,6,7,8-tetrahydrofolate + formate + ATP = (6R)-10-formyltetrahydrofolate + ADP + phosphate [RHEA:20221]
Member: methenyltetrahydrofolate cyclohydrolase (EC 3.5.4.9); methylenetetrahydrofolate dehydrogenase (NADP(+)) (EC 1.5.1.5). Genes: folD (CTEST_02615, A0A0G3H817)
  (6R)-5,10-methenyltetrahydrofolate + H2O = (6R)-10-formyltetrahydrofolate + H(+) [RHEA:23700]
  (6R)-5,10-methylene-5,6,7,8-tetrahydrofolate + NADP(+) = (6R)-5,10-methenyltetrahydrofolate + NADPH [RHEA:22812]
